Cell division > cell cycle organisation > chromatin condensation > condensin I/II complex > component CAP-E2/SMC2
Physcomitrium patens, MapMan bin assignment (MapMan store resource 542)

Identifier: 13.2.2.1.2
Parent bin: Cell division > cell cycle organisation > chromatin condensation > condensin I/II complex

Genes assigned to this bin (1):
- pp3c13_8840v3.1
